# Cell wall organisation > lignin > monolignol conjugation and polymerization > p-coumaroyl-CoA:monolignol transferase (PMT)

Organism: Actinidia chinensis
Source: MapMan bin assignment (PLAZA 5.0)

Genes assigned to this bin (2):
- Actinidia21343
- Actinidia21344

Identifier: 21.6.2.1
Parent bin: Cell wall organisation > lignin > monolignol conjugation and polymerization
